Ribosome 30S subunit in Thermoplasmatales archaeon BRNA1

Genome GCA_000350305.1 (Thermoplasmatota); 14 of 21 orthologous groups present.

- RpsB, Ribosomal protein S2 (COG0052): TALC_00169 (AGI47183.1, 208 aa)
- RpsC, Ribosomal protein S3 (COG0092): TALC_01329 (AGI48311.1, 227 aa)
- RpsD, Ribosomal protein S4 or related protein (COG0522): TALC_00427 (AGI47430.1, 220 aa)
- RpsE, Ribosomal protein S5 (COG0098): TALC_01314 (AGI48296.1, 213 aa)
- RpsG, Ribosomal protein S7 (COG0049): TALC_00387 (AGI47393.1, 213 aa)
- RpsH, Ribosomal protein S8 (COG0096): TALC_01319 (AGI48301.1, 129 aa)
- RpsI, Ribosomal protein S9 (COG0103): TALC_01380 (AGI48358.1, 132 aa)
- RpsJ, Ribosomal protein S10 (COG0051): TALC_00390 (AGI47396.1, 105 aa)
- RpsK, Ribosomal protein S11 (COG0100): TALC_00428 (AGI47431.1, 124 aa)
- RpsL, Ribosomal protein S12 (COG0048): TALC_00386 (AGI47392.1, 132 aa)
- RpsM, Ribosomal protein S13 (COG0099): TALC_00426 (AGI47429.1, 178 aa)
- RpsO, Ribosomal protein S15P/S13E (COG0184): TALC_01454 (AGI48430.1, 134 aa)
- RpsQ, Ribosomal protein S17 (COG0186): TALC_01325 (AGI48307.1, 112 aa)
- RpsS, Ribosomal protein S19 (COG0185): TALC_01331 (AGI48313.1, 155 aa)
Not found in this genome: RpsA (COG0539), RpsF (COG0360), RpsN (COG0199), RpsP (COG0228), RpsR (COG0238), RpsT (COG0268), RpsU (COG0828)
